Pathway: Xylene degradation - Pseudomonas glycinae
KEGG pathway pgy00622
Organism: Pseudomonas glycinae (Prokaryotes > Bacteria > other Gammaproteobacteria > Pseudomonas)
Projected from a reference pathway through KEGG orthologs, so not all of it need apply to this organism.
Class: Metabolism > Xenobiotics biodegradation and metabolism

## Benzoate degradation, benzoate => catechol / methylbenzoate => methylcatechol (module M00551, complete in this genome)
1) Benzoate => (1R,6S)-1,6-Dihydroxycyclohexa-2,4-diene-1-carboxylate. Benzoate + NADH + H+ + Oxygen <=> (1R,6S)-1,6-Dihydroxycyclohexa-2,4-diene-1-carboxylate + NAD+ (R05621, EC 1.14.12.10). Catalysed by benzoate/toluate 1,2-dioxygenase subunit alpha: benA (AWU82_15495); benzoate/toluate 1,2-dioxygenase subunit beta: benB (AWU82_15490); benzoate/toluate 1,2-dioxygenase reductase component: AWU82_15485.
2) (1R,6S)-1,6-Dihydroxycyclohexa-2,4-diene-1-carboxylate => Catechol. (1R,6S)-1,6-Dihydroxycyclohexa-2,4-diene-1-carboxylate + NAD+ <=> Catechol + NADH + CO2 + H+ (R00813, EC 1.3.1.25). Catalysed by dihydroxycyclohexadiene carboxylate dehydrogenase: benD (AWU82_15480).
3) New starting compound: Toluate => cis-1,2-Dihydroxy-4-methylcyclohexa-3,5-diene-1-carboxylate. Toluate + Oxygen + NADH + H+ <=> cis-1,2-Dihydroxy-4-methylcyclohexa-3,5-diene-1-carboxylate + NAD+ (R05290, EC 1.14.12.-). Catalysed by benzoate/toluate 1,2-dioxygenase subunit alpha: benA; benzoate/toluate 1,2-dioxygenase subunit beta: benB; benzoate/toluate 1,2-dioxygenase reductase component: AWU82_15485.
4) cis-1,2-Dihydroxy-4-methylcyclohexa-3,5-diene-1-carboxylate => 4-Methylcatechol. cis-1,2-Dihydroxy-4-methylcyclohexa-3,5-diene-1-carboxylate + NAD+ <=> 4-Methylcatechol + CO2 + NADH + H+ (R05292, EC 1.3.1.67). Catalysed by dihydroxycyclohexadiene carboxylate dehydrogenase: benD.
5) New starting compound: o-Toluate => 1,2-Dihydroxy-6-methylcyclohexa-3,5-dienecarboxylate. o-Toluate + Oxygen + NADH + H+ <=> 1,2-Dihydroxy-6-methylcyclohexa-3,5-dienecarboxylate + NAD+ (R05428, EC 1.14.12.-). Catalysed by benzoate/toluate 1,2-dioxygenase subunit alpha: benA; benzoate/toluate 1,2-dioxygenase subunit beta: benB; benzoate/toluate 1,2-dioxygenase reductase component: AWU82_15485.
6) 1,2-Dihydroxy-6-methylcyclohexa-3,5-dienecarboxylate => 2,3-Dihydroxytoluene. 1,2-Dihydroxy-6-methylcyclohexa-3,5-dienecarboxylate + NAD+ <=> 2,3-Dihydroxytoluene + NADH + CO2 + H+ (R05314, EC 1.3.1.68). Catalysed by dihydroxycyclohexadiene carboxylate dehydrogenase: benD.
7) New starting compound: m-Methylbenzoate => 1,6-Dihydroxy-5-methylcyclohexa-2,4-dienecarboxylate. m-Methylbenzoate + NADH + Oxygen + H+ <=> 1,6-Dihydroxy-5-methylcyclohexa-2,4-dienecarboxylate + NAD+ (R05665, EC 1.14.12.-). Catalysed by benzoate/toluate 1,2-dioxygenase subunit alpha: benA; benzoate/toluate 1,2-dioxygenase subunit beta: benB; benzoate/toluate 1,2-dioxygenase reductase component: AWU82_15485.
8) 1,6-Dihydroxy-5-methylcyclohexa-2,4-dienecarboxylate => 2,3-Dihydroxytoluene. 1,6-Dihydroxy-5-methylcyclohexa-2,4-dienecarboxylate + NAD+ <=> 2,3-Dihydroxytoluene + CO2 + NADH + H+ (R05309, EC 1.3.1.-). Catalysed by dihydroxycyclohexadiene carboxylate dehydrogenase: benD.

## Further reactions
2-Hydroxy-5-methyl-cis,cis-muconate <=> 2-Oxo-5-methyl-cis-muconate (R05389, EC 5.3.2.6). Catalysed by 4-oxalocrotonate tautomerase: AWU82_21305.
Toluate => cis-1,2-Dihydroxy-4-methylcyclohexa-3,5-diene-1-carboxylate. Toluate + Oxygen + NADPH + H+ <=> cis-1,2-Dihydroxy-4-methylcyclohexa-3,5-diene-1-carboxylate + NADP+ (R05291, EC 1.14.12.-). Catalysed by benzoate/toluate 1,2-dioxygenase subunit alpha: benA; benzoate/toluate 1,2-dioxygenase subunit beta: benB; benzoate/toluate 1,2-dioxygenase reductase component: AWU82_15485.
cis-1,2-Dihydroxy-4-methylcyclohexa-3,5-diene-1-carboxylate => 4-Methylcatechol. cis-1,2-Dihydroxy-4-methylcyclohexa-3,5-diene-1-carboxylate + NADP+ <=> 4-Methylcatechol + CO2 + NADPH + H+ (R05293, EC 1.3.1.67). Catalysed by dihydroxycyclohexadiene carboxylate dehydrogenase: benD.

## Modules complete in this genome
Benzoate degradation, benzoate => catechol / methylbenzoate => methylcatechol (M00551)
